A KEGG organism pathway
Organism: Photobacterium ganghwense (Prokaryotes > Bacteria > other Gammaproteobacteria > Photobacterium)
Genes are placed on KEGG's reference pathway by orthology. The organism may not use every step.
Only part of this genome's gene assignments is listed here.

## Reactions
* Benzoyl phosphate => Benzoate. Benzoyl phosphate + H2O <=> Benzoate + Orthophosphate (R01421, EC 3.6.1.7). Catalysed by acylphosphatase: yccX (FH974_09405).
* Phenol => 4-Hydroxybenzoate. 4-Hydroxybenzoate <=> Phenol + CO2 (R01238, EC 4.1.1.61). Catalysed by flavin prenyltransferase: FH974_14055.
* Crotonoyl-CoA => (S)-3-Hydroxybutanoyl-CoA. (S)-3-Hydroxybutanoyl-CoA <=> Crotonoyl-CoA + H2O (R03026, EC 4.2.1.17). Catalysed by enoyl-CoA hydratase: FH974_25175.
* 3-Hydroxy-5-oxohexanoate => 3-Hydroxy-5-oxohexanoyl-CoA. 3-Hydroxy-5-oxohexanoate + Acetyl-CoA <=> 3-Hydroxy-5-oxohexanoyl-CoA + Acetate (R07832, EC 2.8.3.8). Catalysed by acetate CoA/acetoacetate CoA-transferase alpha subunit: FH974_04750; acetate CoA/acetoacetate CoA-transferase beta subunit: FH974_04745.

The pathway described above: Aminobenzoate degradation - Photobacterium ganghwense
KEGG pathway pgh00627
Class: Metabolism > Xenobiotics biodegradation and metabolism
